MapMan bin: RNA biosynthesis > RNA polymerase III-dependent transcription > TFIIIe transcription factor complex > component RPC31
Species: Secale cereale
Database: MapMan bin assignment (PLAZA 5.0)
Identifier: 15.4.5.3
Parent bin: RNA biosynthesis > RNA polymerase III-dependent transcription > TFIIIe transcription factor complex

Genes assigned to this bin (1):
- GWHGASIY007363
